CTP biosynthesis via de novo pathway in Morus notabilis

Class: Pyrimidine metabolism. Proteins placed by automatic annotation (unreviewed entries).

Sub-pathway: CTP from UDP
Step 2 of 2: CTP synthase (glutamine hydrolyzing) (EC 6.3.4.2). Genes: L484_023992 (W9R0R3), L484_009863 (W9R4U7), L484_007453 (W9RWD6), L484_006914 (W9S1F8)
  UTP + L-glutamine + ATP + H2O = CTP + L-glutamate + ADP + phosphate + 2 H(+) [RHEA:26426]

Not placed at a step:
Other members. Genes: L484_020734 (W9QLW7), L484_012782 (W9SIW1)
